Propanoate degradation in Pulveribacter suum

Class: Organic acid metabolism. Proteins placed by automatic annotation (unreviewed entries).

Member: aconitate hydratase (EC 4.2.1.3); 2-methylisocitrate dehydratase (EC 4.2.1.99). Genes: acnB (C7H73_07160, A0A2P1NK71)
  citrate = D-threo-isocitrate [RHEA:10336]
  (2S,3R)-3-hydroxybutane-1,2,3-tricarboxylate = 2-methyl-cis-aconitate + H2O [RHEA:17941]
